Pathway: Protein export - Pseudomonas serboccidentalis
KEGG pathway plis03060
Organism: Pseudomonas serboccidentalis (Prokaryotes > Bacteria > other Gammaproteobacteria > Pseudomonas)
Derived from the reference map by orthology, which does not show that the pathway is active here.
Only part of this genome's gene assignments is listed here.
Class: Genetic Information Processing > Folding, sorting and degradation

## Genes
* arsA (NN484_23070): arsenite/tail-anchored protein-transporting ATPase [K01551; EC 7.3.2.7, 7.3.-.-]
* ffs (NN484_10820): signal recognition particle 4.5S RNA [K01983]
* secA (NN484_15140): preprotein translocase subunit SecA [K03070; EC 7.4.2.8]
* secB (NN484_13965): preprotein translocase subunit SecB [K03071]
* secE (NN484_13445): preprotein translocase subunit SecE [K03073]
* secF (NN484_25080): preprotein translocase subunit SecF [K03074]
* secG (NN484_00460): preprotein translocase subunit SecG [K03075]
* secY (NN484_13280): preprotein translocase subunit SecY [K03076]
* lepB (NN484_01560): signal peptidase I [K03100; EC 3.4.21.89]
* lspA (NN484_12175): signal peptidase II [K03101; EC 3.4.23.36]
* ffh (NN484_01680): signal recognition particle subunit SRP54 [K03106; EC 3.6.5.4]
* ftsY (NN484_04980): fused signal recognition particle receptor [K03110]
* NN484_14190: twin-arginine translocase TatA/TatE family subunit [K03116]
* tatB (NN484_14185): sec-independent protein translocase protein TatB [K03117]
* tatC (NN484_14180): sec-independent protein translocase protein TatC [K03118]
* yajC (NN484_25070): preprotein translocase subunit YajC [K03210]
* yidC (NN484_06855): YidC/Oxa1 family membrane protein insertase [K03217]
